Target: Lrfn3
Organism: Rattus norvegicus (translated from human by orthology)
Evidence: text mining, prediction, high-throughput screens or automatic expansion of pathway diagrams; not curated as such by hand
Identifier: B0BNK7
Protein name: Leucine-rich repeat and fibronectin type-III domain-containing protein 3

Text-mined or predicted regulation:
1. Transcription factors without a cited paper, each regulates transcription of Lrfn3: A0A8I5ZMQ8, Egr1, Esr1, Ets1, Foxa1, Foxp1, Gata3, Hnf4a, Tfap2c, Zfp263 [PAZAR, DoRothEA confidence D]